MapMan bin: Cytoskeleton organisation > cytoskeleton-plasma membrane-cell wall interface > microtubule - plasma membrane linkage regulator (IQD13)
Species: Populus trichocarpa
Database: MapMan bin assignment (PLAZA 5.0)
Identifier: 20.6.2
Parent bin: Cytoskeleton organisation > cytoskeleton-plasma membrane-cell wall interface

Genes assigned to this bin (2):
- LOC112325277 (protein IQ-DOMAIN 13)
- LOC18104592 (protein IQ-DOMAIN 14)
